Organism: Micromonospora lupini str. Lupac 08. Proteins placed by automatic annotation (unreviewed entries).

Other members. Genes: MILUP08_40815 (I0KWF7)

Pathway: protein glycosylation (protein modification) in Micromonospora lupini str. Lupac 08.
